# Aminoacyl-tRNA biosynthesis - Allobosea vestrisii
KEGG pathway bves00970
Organism: Allobosea vestrisii (Prokaryotes > Bacteria > Alphaproteobacteria > Allobosea)
Derived from the reference map by orthology, which does not show that the pathway is active here.
Class: Genetic Information Processing > Translation

Reactions:
  L-Tyrosine => L-Tyrosyl-tRNA(Tyr). ATP + L-Tyrosine + tRNA(Tyr) <=> AMP + Diphosphate + L-Tyrosyl-tRNA(Tyr) (R02918, EC 6.1.1.1). Catalysed by tyrosyl-tRNA synthetase: tyrS (QO058_02150).
  L-Alanine => L-Alanyl-tRNA. ATP + L-Alanine + tRNA(Ala) <=> AMP + Diphosphate + L-Alanyl-tRNA (R03038, EC 6.1.1.7). Catalysed by alanyl-tRNA synthetase: alaS (QO058_04880).
  L-Arginine => L-Arginyl-tRNA(Arg). ATP + L-Arginine + tRNA(Arg) <=> AMP + Diphosphate + L-Arginyl-tRNA(Arg) (R03646, EC 6.1.1.19). Catalysed by arginyl-tRNA synthetase: argS (QO058_02885).
  L-Asparaginyl-tRNA(Asn) => L-Aspartyl-tRNA(Asn). L-Asparaginyl-tRNA(Asn) + L-Glutamate + Orthophosphate + ADP <=> L-Aspartyl-tRNA(Asn) + L-Glutamine + ATP + H2O (R04212, EC 6.3.5.6). Catalysed by aspartyl-tRNA(Asn)/glutamyl-tRNA(Gln) amidotransferase subunit A: gatA (QO058_00780), QO058_08405, QO058_26630; aspartyl-tRNA(Asn)/glutamyl-tRNA(Gln) amidotransferase subunit B: gatB (QO058_28355); aspartyl-tRNA(Asn)/glutamyl-tRNA(Gln) amidotransferase subunit C: gatC (QO058_00775).
  L-Cysteine => L-Cysteinyl-tRNA(Cys). ATP + L-Cysteine + tRNA(Cys) <=> AMP + Diphosphate + L-Cysteinyl-tRNA(Cys) (R03650, EC 6.1.1.16). Catalysed by cysteinyl-tRNA synthetase: cysS (QO058_26275).
  Glutaminyl-tRNA => L-Glutamyl-tRNA(Gln). Glutaminyl-tRNA + L-Glutamate + Orthophosphate + ADP <=> L-Glutamyl-tRNA(Gln) + L-Glutamine + ATP + H2O (R03905, EC 6.3.5.7). Catalysed by aspartyl-tRNA(Asn)/glutamyl-tRNA(Gln) amidotransferase subunit A: gatA, QO058_08405, QO058_26630; aspartyl-tRNA(Asn)/glutamyl-tRNA(Gln) amidotransferase subunit B: gatB; aspartyl-tRNA(Asn)/glutamyl-tRNA(Gln) amidotransferase subunit C: gatC.
  Glycine => Glycyl-tRNA(Gly). ATP + Glycine + tRNA(Gly) <=> AMP + Diphosphate + Glycyl-tRNA(Gly) (R03654, EC 6.1.1.14). Catalysed by glycyl-tRNA synthetase alpha chain: QO058_23180; glycyl-tRNA synthetase beta chain: glyS (QO058_23185).
  L-Histidine => L-Histidyl-tRNA(His). ATP + L-Histidine + tRNA(His) <=> AMP + Diphosphate + L-Histidyl-tRNA(His) (R03655, EC 6.1.1.21). Catalysed by histidyl-tRNA synthetase: hisS (QO058_24585).
  L-Isoleucine => L-Isoleucyl-tRNA(Ile). ATP + L-Isoleucine + tRNA(Ile) <=> AMP + Diphosphate + L-Isoleucyl-tRNA(Ile) (R03656, EC 6.1.1.5). Catalysed by isoleucyl-tRNA synthetase: ileS (QO058_22660).
  L-Leucine => L-Leucyl-tRNA. ATP + L-Leucine + tRNA(Leu) <=> AMP + Diphosphate + L-Leucyl-tRNA (R03657, EC 6.1.1.4). Catalysed by leucyl-tRNA synthetase: leuS (QO058_15925).
  L-Lysine => L-Lysyl-tRNA. ATP + L-Lysine + tRNA(Lys) <=> AMP + Diphosphate + L-Lysyl-tRNA (R03658, EC 6.1.1.6). Catalysed by lysyl-tRNA synthetase, class I: QO058_08500.
  L-Methionine => L-Methionyl-tRNA. ATP + L-Methionine + tRNA(Met) <=> AMP + Diphosphate + L-Methionyl-tRNA (R03659, EC 6.1.1.10). Catalysed by methionyl-tRNA synthetase: metG (QO058_01620).
  L-Methionyl-tRNA + 10-Formyltetrahydrofolate <=> Tetrahydrofolate + N-Formylmethionyl-tRNA (R03940, EC 2.1.2.9). Catalysed by methionyl-tRNA formyltransferase: fmt (QO058_21425).
  L-Phenylalanine => L-Phenylalanyl-tRNA(Phe). ATP + L-Phenylalanine + tRNA(Phe) <=> AMP + Diphosphate + L-Phenylalanyl-tRNA(Phe) (R03660, EC 6.1.1.20). Catalysed by phenylalanyl-tRNA synthetase alpha chain: pheS (QO058_23395); phenylalanyl-tRNA synthetase beta chain: pheT (QO058_23405).
  L-Proline => L-Prolyl-tRNA(Pro). ATP + L-Proline + tRNA(Pro) <=> AMP + Diphosphate + L-Prolyl-tRNA(Pro) (R03661, EC 6.1.1.15). Catalysed by prolyl-tRNA synthetase: QO058_00490.
  L-Serine => L-Seryl-tRNA(Ser). ATP + L-Serine + tRNA(Ser) <=> AMP + Diphosphate + L-Seryl-tRNA(Ser) (R03662, EC 6.1.1.11). Catalysed by seryl-tRNA synthetase: serS (QO058_27475).
  L-Tryptophan => L-Tryptophanyl-tRNA(Trp). ATP + L-Tryptophan + tRNA(Trp) <=> AMP + Diphosphate + L-Tryptophanyl-tRNA(Trp) (R03664, EC 6.1.1.2). Catalysed by tryptophanyl-tRNA synthetase: trpS (QO058_16240).
  L-Valine => L-Valyl-tRNA(Val). ATP + L-Valine + tRNA(Val) <=> AMP + Diphosphate + L-Valyl-tRNA(Val) (R03665, EC 6.1.1.9). Catalysed by valyl-tRNA synthetase: QO058_03850.
  L-Aspartate => L-Aspartyl-tRNA(Asp). tRNA(Asp) + L-Aspartate + ATP <=> L-Aspartyl-tRNA(Asp) + Diphosphate + AMP (R05577, EC 6.1.1.12). Catalysed by aspartyl-tRNA synthetase: aspS (QO058_28465).
  L-Glutamate => L-Glutamyl-tRNA(Glu). tRNA(Glu) + L-Glutamate + ATP <=> L-Glutamyl-tRNA(Glu) + Diphosphate + AMP (R05578, EC 6.1.1.17). Catalysed by glutamyl-tRNA synthetase: gltX (QO058_26165).
  L-Serine => L-Seryl-tRNA(Sec). ATP + L-Serine + tRNA(Sec) <=> AMP + Diphosphate + L-Seryl-tRNA(Sec) (R08218, EC 6.1.1.11). Catalysed by seryl-tRNA synthetase: serS.

Other genes on the map:
  QO058_17310: tRNA-Ala [K14218]
  QO058_09240: tRNA-Ala [K14218]
  QO058_15565: tRNA-Ala [K14218]
  QO058_18815: tRNA-Ala [K14218]
  QO058_28530: tRNA-Arg [K14219]
  QO058_12880: tRNA-Arg [K14219]
  QO058_03905: tRNA-Asn [K14220]
  QO058_11835: tRNA-Gln [K14223]
  QO058_23295: tRNA-His [K14226]
  QO058_14565: tRNA-Leu [K14228]
  QO058_19520: tRNA-Leu [K14228]
  QO058_05310: tRNA-Lys [K14229]
  QO058_26375: tRNA-Phe [K14231]
  QO058_01595: tRNA-Ser [K14233]
  QO058_26480: tRNA-Ser [K14233]
  QO058_22065: tRNA-Thr [K14234]
  QO058_00005: tRNA-Val [K14237]
  QO058_13090: tRNA-Val [K14237]

Compounds on the reference map, across all species:
L-Glutamate; Glycine; L-Alanine; L-Lysine; L-Aspartate; L-Arginine; L-Glutamine; L-Serine; L-Methionine; L-Tryptophan; L-Phenylalanine; L-Tyrosine; L-Cysteine; Tetrahydrofolate; L-Leucine; L-Histidine; L-Proline; L-Asparagine; L-Valine; L-Threonine; 10-Formyltetrahydrofolate; L-Isoleucine; L-Alanyl-tRNA; O-Phospho-L-serine; L-Lysyl-tRNA; L-Leucyl-tRNA; L-Arginyl-tRNA(Arg); Glutaminyl-tRNA; Glycyl-tRNA(Gly); L-Methionyl-tRNA; L-Seryl-tRNA(Ser); L-Valyl-tRNA(Val); L-Prolyl-tRNA(Pro); L-Tyrosyl-tRNA(Tyr); L-Aspartyl-tRNA(Asp); L-Glutamyl-tRNA(Glu); L-Histidyl-tRNA(His); L-Threonyl-tRNA(Thr); L-Cysteinyl-tRNA(Cys); L-Isoleucyl-tRNA(Ile); N-Formylmethionyl-tRNA; L-Asparaginyl-tRNA(Asn); L-Phenylalanyl-tRNA(Phe); L-Tryptophanyl-tRNA(Trp); L-Glutamyl-tRNA(Gln); L-Aspartyl-tRNA(Asn); L-Seryl-tRNA(Sec); L-Selenocysteinyl-tRNA(Sec); L-Pyrrolysine; O-Phosphoseryl-tRNA(Sec); O-Phosphoseryl-tRNA(Cys); L-Pyrrolysyl-tRNA(Pyl)

Related pathways:
  Alanine, aspartate and glutamate metabolism; Glycine, serine and threonine metabolism; Cysteine and methionine metabolism; Valine, leucine and isoleucine biosynthesis; Lysine biosynthesis; Arginine and proline metabolism; Histidine metabolism; Tryptophan metabolism; Phenylalanine, tyrosine and tryptophan biosynthesis
